Lipoprotein biosynthesis (N-acyl transfer) in Pleionea mediterranea

Class: Protein modification. Proteins placed by automatic annotation (unreviewed entries).

Member: apolipoprotein N-acyltransferase (EC 2.3.1.269). Genes: lnt (C8D97_102402, A0A316G2I4)
  N-terminal S-1,2-diacyl-sn-glyceryl-L-cysteinyl-[lipoprotein] + a glycerophospholipid = N-acyl-S-1,2-diacyl-sn-glyceryl-L-cysteinyl-[lipoprotein] + a 2-acyl-sn-glycero-3-phospholipid + H(+) [RHEA:48228]
